# Bacterial secretion system - Paenisporosarcina antarctica
KEGG pathway panc03070
Organism: Paenisporosarcina antarctica (Prokaryotes > Bacteria > Bacilli > Paenisporosarcina)
The steps and any description are KEGG's general ones. This genome's genes are matched to them by orthology.
Class: Environmental Information Processing > Membrane transport

Gram-negative bacteria secrete a wide range of proteins whose functions include biogenesis of organelles, such as pilli and flagella, nutrient acquisition, virulence, and efflux of drugs and other toxins. Six distinct secretion systems have been shown to mediate protein export through the inner and outer membranes of Gram-negative bacteria. These pathways are highly conserved throughout the Gram-negative bacterial species. In Gram-positive bacteria, secreted proteins are commonly translocated across the single membrane by the Sec pathway or the two-arginine (Tat) pathway.

## Genes
* secDF (E2636_06560): protein translocase subunit SecDF [K12257]
* secE (E2636_00695): preprotein translocase subunit SecE [K03073]
* secG (E2636_04875): preprotein translocase subunit SecG [K03075]
* secY (E2636_00915): preprotein translocase subunit SecY [K03076]
* yajC (E2636_06540): preprotein translocase subunit YajC [K03210]
* yidC (E2636_02045): membrane protein insertase YidC [K03217]
* yidC (E2636_18030): membrane protein insertase YidC [K03217]
* secA (E2636_11600): preprotein translocase subunit SecA [K03070; EC 7.4.2.8]
* ftsY (E2636_10210): signal recognition particle-docking protein FtsY [K03110]
* E2636_10200: signal recognition particle protein [K03106; EC 3.6.5.4]
* E2636_02345: twin-arginine translocase TatA/TatE family subunit [K03116]
* tatC (E2636_02350): twin-arginine translocase subunit TatC [K03118]
